# ABC transporters - Olsenella sp. oral taxon 807
KEGG pathway olo02010
Organism: Olsenella sp. oral taxon 807 (Prokaryotes > Bacteria > Actinomycetota > Olsenella)
Genes are placed on KEGG's reference pathway by orthology. The organism may not use every step.
Class: Environmental Information Processing > Membrane transport

Interactions and regulation (reference wiring, genes placed by orthology)
- L-Aspartate/L-Glutamate/L-Glutamine is linked to the complex of ADJ70_10755 [peb1A] + ADJ70_10760 [peb1B]/ADJ70_10765 [peb1B] + ADJ70_10750 [peb1C] (relation type not given).
- Sodium cation is linked to the complex of ADJ70_05290 [natA] + ADJ70_05285 [natB] (relation type not given).
- Bacitracin is linked to the complex of ADJ70_04620 [bcrA] + ADJ70_04615 [bcrB]/ADJ70_04610 [bcrB] (relation type not given).
- Fe3+ is linked to the complex of ADJ70_09630 [afuC] + ADJ70_09625 [afuB] + ADJ70_09620 [afuA] (relation type not given).
- L-Glutamate is linked to the complex of ADJ70_01935 [gluA] + ADJ70_01940 [gluD] + ADJ70_01945 [gluC] + ADJ70_01950 [gluB] (relation type not given).
- L-Arginine/L-Lysine/L-Histidine is linked to the complex of ADJ70_00645 [artP] + ADJ70_01715 [artQ]/ADJ70_00650 [artQ] + ADJ70_01710 [artR] (relation type not given).
- Maltose/Maltodextrin is linked to ADJ70_09485 [msmX]/ADJ70_00425 [msmX] (relation type not given).
- Betaine/Choline/L-Proline is linked to the complex of ADJ70_07090 [opuA] + ADJ70_13895 [opuC] (relation type not given).
- Galactose oligosaccharide/Cyclomaltodextrin/Maltodextrin is linked to ADJ70_09485 [msmX]/ADJ70_00425 [msmX] (relation type not given).
- L-Lysine is linked to the complex of ADJ70_04440 [lysY] + ADJ70_04445 [lysX2] + ADJ70_04450 [lysX1] (relation type not given).
- L-Valine/L-Leucine/L-Isoleucine is linked to the complex of ADJ70_08985 [livF] + ADJ70_08980 [livG] + ADJ70_08975 [livM] + ADJ70_08970 [livH] + ADJ70_08965 [livK] (relation type not given).
- Melibiose/Raffinose/Isomaltotriose is linked to the complex of ADJ70_09485 [msmX]/ADJ70_00425 [msmX] + ADJ70_09500 [msmG] + ADJ70_09495 [msmF] + ADJ70_09490 [msmE] (relation type not given).
- Mannitol/D-Sorbitol is linked to ADJ70_09485 [msmX]/ADJ70_00425 [msmX] (relation type not given).
- D-Methionine is linked to the complex of ADJ70_01370 [metN] + ADJ70_01375 [metI] + ADJ70_01380 [metQ] (relation type not given).
- Sucrose/Maltose/alpha,alpha-Trehalose is linked to ADJ70_09485 [msmX]/ADJ70_00425 [msmX] (relation type not given).
- Oligopeptide is linked to ADJ70_12225 [oppA] (relation type not given).
- Glutathione is linked to the complex of ADJ70_12205 [gsiA] + ADJ70_12200 [gsiD] + ADJ70_12195 [gsiC] + ADJ70_12220 [gsiB]/ADJ70_12215 [gsiB] (relation type not given).
- Cellobiose is linked to ADJ70_09485 [msmX]/ADJ70_00425 [msmX] (relation type not given).
- alpha-1,5-L-Arabinobiose/alpha-1,5-L-Arabinotriose/alpha-1,5-L-Arabinotetraose is linked to ADJ70_09485 [msmX]/ADJ70_00425 [msmX] (relation type not given).
- Chitobiose is linked to ADJ70_09485 [msmX]/ADJ70_00425 [msmX] (relation type not given).
- Manganese is linked to the complex of ADJ70_00080 [mntA] + ADJ70_00075 [mntB] + ADJ70_00085 [mntC] (relation type not given).
- Coelichelin/Fe-enterobactin is linked to the complex of ADJ70_10395 [fagD] + ADJ70_10400 [fepD] + ADJ70_10405 [fepG] (relation type not given).
- D-Glucose/D-Mannose is linked to ADJ70_09485 [msmX]/ADJ70_00425 [msmX] (relation type not given).
- Zinc cation is linked to the complex of ADJ70_11860 [znuB] + ADJ70_11850 [znuA] (relation type not given).
- AI-2/D-Ribose/D-Xylose is linked to ADJ70_01425 [rbsB] (relation type not given).
- Biotin is linked to ADJ70_04970 [bioY] (relation type not given).
- Biotin is linked to the complex of ADJ70_11140 [ecfT] group (ADJ70_11140 [ecfT], ADJ70_11060 [ecfT], ADJ70_00180 [ecfT], ADJ70_03105 [ecfT], ADJ70_00110 [ecfT], ADJ70_07520 [ecfT], ADJ70_06210 [ecfT], ADJ70_04510 [ecfT], ADJ70_00985 [ecfT], ADJ70_04100 [ecfT]) + ADJ70_04970 [bioY] (relation type not given).

Genes
- ADJ70_09620: iron ABC transporter substrate-binding protein [K02012]
- ADJ70_09625: ABC transporter permease [K02011]
- ADJ70_09630: ABC transporter [K02010; EC 7.2.2.7]
- ADJ70_13895: glycine/betaine ABC transporter substrate-binding protein [K05845]
- ADJ70_07090: glycine/betaine ABC transporter ATP-binding protein [K05847; EC 7.6.2.9]
- ADJ70_09485: sugar ABC transporter ATP-binding protein [K10112; EC 7.5.2.-]
- ADJ70_00425: ABC transporter [K10112; EC 7.5.2.-]
- ADJ70_09490: sugar ABC transporter substrate-binding protein [K10117]
- ADJ70_09495: sugar ABC transporter permease [K10118]
- ADJ70_09500: ABC transporter permease [K10119]
- ADJ70_01425: hypothetical protein [K10439]
- ADJ70_10755: hypothetical protein [K10039]
- ADJ70_10760: glutamine ABC transporter permease [K10040]
- ADJ70_10765: amino acid ABC transporter permease [K10040]
- ADJ70_10750: amino acid ABC transporter ATPase [K10041; EC 7.4.2.1]
- ADJ70_01950: ABC transporter substrate-binding protein [K10005]
- ADJ70_01945: amino acid ABC transporter permease [K10006]
- ADJ70_01940: amino acid ABC transporter permease [K10007]
- ADJ70_01935: glutamate ABC transporter ATP-binding protein [K10008; EC 7.4.2.1]
- ADJ70_01715: hypothetical protein [K17077]
- ADJ70_00645: hypothetical protein [K23059]
- ADJ70_00650: arginine ABC transporter permease [K17077]
- ADJ70_01710: arginine ABC transporter ATP-binding protein [K23060; EC 7.4.2.1]
- ADJ70_04450: hypothetical protein [K17073]
- ADJ70_04445: amino acid ABC transporter permease [K17074]
- ADJ70_04440: ABC transporter [K17076]
- ADJ70_08965: amino acid ABC transporter substrate-binding protein [K01999]
- ADJ70_08970: ABC transporter permease [K01997]
- ADJ70_08975: ABC transporter permease [K01998]
- ADJ70_08980: branched-chain amino acid ABC transporter ATP-binding protein [K01995]
- ADJ70_08985: amino acid ABC transporter ATPase [K01996]
- ADJ70_01380: metal ABC transporter substrate-binding protein [K02073]
- ADJ70_01375: metal ABC transporter permease [K02072]
- ADJ70_01370: ABC transporter ATP-binding protein [K02071]
- ADJ70_12225: ABC transporter substrate-binding protein [K15580]
- ADJ70_12220: ABC transporter substrate-binding protein [K13889]
- ADJ70_12215: ABC transporter substrate-binding protein [K13889]
- ADJ70_12195: ABC transporter permease [K13890]
- ADJ70_12200: peptide ABC transporter permease [K13891]
- ADJ70_12205: peptide ABC transporter ATP-binding protein [K13892]
- ADJ70_10395: hypothetical protein [K25286]
- ADJ70_10400: iron ABC transporter [K23186]
- ADJ70_10405: hypothetical protein [K23187]
- ADJ70_00085: iron-binding protein [K11601]
- ADJ70_00075: hypothetical protein [K11602]
- ADJ70_00080: ABC transporter [K11603; EC 7.2.2.5]
- ADJ70_11850: ABC transporter substrate-binding protein [K09815]
- ADJ70_11860: metal ABC transporter permease [K09816]
- ADJ70_04970: hypothetical protein [K03523]
- ADJ70_11140: hypothetical protein [K16785]
- ADJ70_11060: hypothetical protein [K16785]
- ADJ70_00180: cobalt ABC transporter [K16785]
- ADJ70_03105: cobalt ABC transporter [K16785]
- ADJ70_00110: hypothetical protein [K16785]
- ADJ70_07520: hypothetical protein [K16785]
- ADJ70_06210: cobalt transporter [K16785]
- ADJ70_04510: hypothetical protein [K16785]
- ADJ70_00985: cobalt transporter [K16785]
- ADJ70_04100: cobalt ABC transporter permease [K16785]
- ADJ70_05285: hypothetical protein [K09696]
- ADJ70_05290: ABC transporter ATP-binding protein [K09697; EC 7.2.2.4]
- ADJ70_04615: hypothetical protein [K19310]
- ADJ70_04610: ABC transporter [K19310]
- ADJ70_04620: bacitracin ABC transporter ATP-binding protein [K19309]
- ADJ70_04480: hypothetical protein [K20460]
- ADJ70_04475: hypothetical protein [K20461]
- ADJ70_04485: ABC transporter ATP-binding protein [K20459]
- ADJ70_04950: bacteriocin ABC transporter permease [K20491]
- ADJ70_04945: lantibiotic ABC transporter permease [K20492]
- ADJ70_04955: lantibiotic ABC transporter ATP-binding protein [K20490]
- ADJ70_03490: cell division protein [K09811]
- ADJ70_03495: cell division protein FtsE [K09812]
- ADJ70_00095: multidrug ABC transporter permease [K14698; EC 7.-.-.-]
- ADJ70_00170: ABC transporter [K14698; EC 7.-.-.-]
- ADJ70_00905: ABC transporter ATP-binding protein [K14698; EC 7.-.-.-]
- ADJ70_00975: multidrug ABC transporter permease [K14698; EC 7.-.-.-]
- ADJ70_04095: ABC transporter ATP-binding protein [K14698; EC 7.-.-.-]
- ADJ70_06225: multidrug ABC transporter permease [K14698; EC 7.-.-.-]
- ADJ70_07510: multidrug ABC transporter permease [K14698; EC 7.-.-.-]
- ADJ70_11155: multidrug ABC transporter permease [K14698; EC 7.-.-.-]
- ADJ70_00090: multidrug ABC transporter ATP-binding protein [K14699; EC 7.-.-.-]
- ADJ70_00165: ABC transporter [K14699; EC 7.-.-.-]
- ADJ70_00900: ABC transporter ATP-binding protein [K14699; EC 7.-.-.-]
- ADJ70_00970: ABC transporter [K14699; EC 7.-.-.-]
- ADJ70_01330: multidrug ABC transporter ATP-binding protein [K14699; EC 7.-.-.-]
- ADJ70_04090: ABC transporter permease [K14699; EC 7.-.-.-]
- ADJ70_06220: multidrug ABC transporter ATP-binding protein [K14699; EC 7.-.-.-]
- ADJ70_07515: ABC transporter ATP-binding protein [K14699; EC 7.-.-.-]
- ADJ70_11150: ABC transporter [K14699; EC 7.-.-.-]
- ADJ70_09400: ABC transporter [K18887]
- ADJ70_04775: multidrug ABC transporter ATP-binding protein [K18887]
- ADJ70_13055: ATP-binding protein [K18887]
- ADJ70_09395: ABC transporter [K18888]
- ADJ70_04780: multidrug ABC transporter ATP-binding protein [K18888]
- ADJ70_13060: sugar ABC transporter ATP-binding protein [K18888]
- ADJ70_06750: multidrug ABC transporter ATP-binding protein [K18888]
- ADJ70_08035: hypothetical protein [K16014]
